Organism: Saccharum spontaneum
Source: MapMan bin assignment (PLAZA 5.0)

Genes assigned to this bin (3):
- Sspon.03G0007160-2B
- Sspon.03G0007160-3C
- Sspon.03G0007160-1A

MapMan bin: Redox homeostasis > tocopherol biosynthesis > phytyl-phosphate kinase (VTE6)
Identifier: 10.6.8
Parent bin: Redox homeostasis > tocopherol biosynthesis
